One subsystem of EMBL GEMs Puniceibacterium sediminis DSM 29052, a genome-scale metabolic model of Puniceibacterium sediminis DSM 29052: 16 reactions and 5 genes.
The model file names no subsystems; reactions are grouped by the subsystem or pathway that their identifiers have in BiGG, VMH, KEGG or MetaCyc, so a group may be only a fragment of its pathway.

1. 4-hydroxybenzaldehyde transport via diffusion (extracellular to periplasm)
   4-Hydroxybenzaldehyde [extracellular space] <=> 4-Hydroxybenzaldehyde [periplasm]
   Genes: WP_089269539.1

2. 4-Hydroxybenzoate transport (extracellular)
   4-Hydroxybenzoate [extracellular space] <=> 4-Hydroxybenzoate [periplasm]
   Genes: WP_089269539.1

3. Arsenate transporter (extracellular to periplasm)
   Arsenate [extracellular space] <=> Arsenate [periplasm]
   Genes: WP_089269539.1

4. Benzaldehyde transport via diffusion (Extra-organism to periplasm)
   Benzaldehyde [periplasm] <=> Benzaldehyde [extracellular space]
   Genes: WP_089269539.1

5. Benzoate transport via diffusion (extracellular to periplasm)
   Benzoate [extracellular space] <=> Benzoate [periplasm]
   Genes: WP_089269539.1

6. Guanine transport via diffusion (extracellular to periplasm)
   Guanine [extracellular space] <=> Guanine [periplasm]
   Genes: WP_089269539.1

7. 4-hydroxyphenylacetate transport via diffusion (extracellular to periplasm)
   4-Hydroxyphenylacetate [extracellular space] <=> 4-Hydroxyphenylacetate [periplasm]
   Genes: WP_089268614.1

8. Isobutyrate transport via diffusion (extracellular to periplasm)
   Isobutyrate [extracellular space] <=> Isobutyrate [periplasm]
   Genes: WP_089269539.1

9. KDO(2)-lipid IV A transport via vector (periplasm to extracellular)
   KDO(2)-lipid IV(A) [periplasm] => KDO(2)-lipid IV(A) [extracellular space]

10. Oxalate:Formate antiporter (extracellular to periplasm)
   Oxalate [extracellular space] <=> Oxalate [periplasm]
   Genes: WP_089269539.1

11. Toluene  outer membrane porin transport
   Toluene [extracellular space] <=> Toluene [periplasm]
   Genes: WP_089269539.1

12. Vanillin transport via diffusion  extracellular to periplasm
   Vanillin [extracellular space] <=> Vanillin [periplasm]

13. Novobiocin transport via diffusion (extracellular to periplasm)
   Novobiocin [extracellular space] <=> Novobiocin [periplasm]
   Genes: none (spontaneous)

14. Novobiocin transport via TolC system
   H+ [periplasm] + Novobiocin [periplasm] => H+ [cytosol] + Novobiocin [extracellular space]
   Genes: WP_089268964.1 and WP_089270389.1 and WP_089270421.1

15. Rifampin transport via diffusion (extracellular to periplasm)
   Rifampin [extracellular space] <=> Rifampin [periplasm]
   Genes: none (spontaneous)

16. Rifampin transport via TolC system
   H+ [periplasm] + Rifampin [periplasm] => H+ [cytosol] + Rifampin [extracellular space]
   Genes: WP_089268964.1 and WP_089270389.1 and WP_089270421.1

Genes: WP_089269539.1, WP_089268614.1, WP_089268964.1, WP_089270389.1, WP_089270421.1

Subsystem: Transport, Outer Membrane